Saccharomyces_eubayanus (Yeast-Species-GEMs, models): Reactions with no subsystem (part 2 of 11)
Organism: Saccharomyces eubayanus
1861 reactions and 398 genes.

210. spontaneous kynurenic acid to quinaldic acid
   kynurenic acid → quinaldic acid  (cytoplasm)

211. spontaneous 2-amino-3-carboxymuconate-6-semialdehyde to quinolinate
   2-amino-3-carboxymuconate-6-semialdehyde → H2O + quinolinate  (cytoplasm)

212. quinolinate transport
   quinolinate [cytoplasm] ⇌ quinolinate [mitochondrion]

213. fatty-acid--CoA ligase (behenate), ER membrane
   coenzyme A + ATP + behenate ⇌ docosanoyl-CoA + AMP + diphosphate  (endoplasmic reticulum membrane)
   Genes: A0A0L8RLL6_SACEU

214. docosanoyl-CoA transport, cytoplasm-ER membrane
   docosanoyl-CoA [cytoplasm] ⇌ docosanoyl-CoA [endoplasmic reticulum membrane]

215. fatty-acid--CoA ligase (behenate), lipid particle
   coenzyme A + ATP + behenate ⇌ diphosphate + AMP + docosanoyl-CoA  (lipid particle)
   Genes: A0A0L8RLL6_SACEU

216. docosanoyl-CoA transport, lipid particle-cytoplasm
   docosanoyl-CoA [lipid particle] ⇌ docosanoyl-CoA [cytoplasm]

217. docosanoyl-CoA transport, cell envelope-cytoplasm
   docosanoyl-CoA [cell envelope] ⇌ docosanoyl-CoA [cytoplasm]

218. 2-enoyl-CoA hydratase (3-hydroxydecanoyl-CoA), EC 1.1.1.n12, 4.2.1.119
   H2O + trans-dec-2-enoyl-CoA → (R)-3-hydroxydecanoyl-CoA  (peroxisome)
   Genes: A0A0L8RG22_SACEU

219. 3-hydroxyacyl-CoA dehydrogenase (3-oxodecanoyl-CoA), EC 1.1.1.n12, 4.2.1.119
   (R)-3-hydroxydecanoyl-CoA + NAD → 3-oxodecanoyl-CoA + H+ + NADH  (peroxisome)
   Genes: A0A0L8RG22_SACEU

220. 2-enoyl-CoA hydratase (3-hydroxydodecanoyl-CoA), EC 1.1.1.n12, 4.2.1.119
   H2O + trans-dodec-2-enoyl-CoA → (R)-3-hydroxylauroyl-CoA  (peroxisome)
   Genes: A0A0L8RG22_SACEU

221. 3-hydroxyacyl-CoA dehydrogenase (3-oxododecanoyl-CoA), EC 1.1.1.n12, 4.2.1.119
   (R)-3-hydroxylauroyl-CoA + NAD → 3-oxolauroyl-CoA + H+ + NADH  (peroxisome)
   Genes: A0A0L8RG22_SACEU

222. 2-enoyl-CoA hydratase (3-hydroxytetradecanoyl-CoA), EC 1.1.1.n12, 4.2.1.119
   H2O + trans-tetradec-2-enoyl-CoA → (S)-3-hydroxytetradecanoyl-CoA  (peroxisome)
   Genes: A0A0L8RG22_SACEU

223. 3-hydroxyacyl-CoA dehydrogenase (3-oxotetradecanoyl-CoA), EC 1.1.1.n12, 4.2.1.119
   (S)-3-hydroxytetradecanoyl-CoA + NAD → 3-oxotetradecanoyl-CoA + H+ + NADH  (peroxisome)
   Genes: A0A0L8RG22_SACEU

224. 2-enoyl-CoA hydratase (3-hydroxyhexadecanoyl-CoA), EC 1.1.1.n12, 4.2.1.119
   H2O + hexadec-2-enoyl-CoA → (S)-3-hydroxypalmitoyl-CoA  (peroxisome)
   Genes: A0A0L8RG22_SACEU

225. 3-hydroxyacyl-CoA dehydrogenase (3-oxohexadecanoyl-CoA), EC 1.1.1.n12, 4.2.1.119
   (S)-3-hydroxypalmitoyl-CoA + NAD → 3-oxopalmitoyl-CoA + H+ + NADH  (peroxisome)
   Genes: A0A0L8RG22_SACEU

226. 2-enoyl-CoA hydratase (3-hydroxyoctadecanoyl-CoA), EC 1.1.1.n12, 4.2.1.119
   H2O + trans-octadec-2-enoyl-CoA → 3-hydroxyoctadecanoyl-CoA  (peroxisome)
   Genes: A0A0L8RG22_SACEU

227. 3-hydroxyacyl-CoA dehydrogenase (3-oxooctadecanoyl-CoA), EC 1.1.1.n12, 4.2.1.119
   3-hydroxyoctadecanoyl-CoA + NAD → 3-oxooctadecanoyl-CoA + H+ + NADH  (peroxisome)
   Genes: A0A0L8RG22_SACEU

228. 2-enoyl-CoA hydratase (3-hydroxyhexacosanoyl-CoA), EC 1.1.1.n12, 4.2.1.119
   H2O + trans-hexacos-2-enoyl-CoA → (S)-3-hydroxyhexacosanoyl-CoA  (peroxisome)
   Genes: A0A0L8RG22_SACEU

229. 3-hydroxyacyl-CoA dehydrogenase (3-oxohexacosanoyl-CoA), EC 1.1.1.n12, 4.2.1.119
   (S)-3-hydroxyhexacosanoyl-CoA + NAD → 3-oxohexacosanoyl-CoA + H+ + NADH  (peroxisome)
   Genes: A0A0L8RG22_SACEU

230. 2-enoyl-CoA hydratase (3-hydroxybutanoyl-CoA), EC 1.1.1.n12, 4.2.1.119
   H2O + but-2-enoyl-CoA → (R)-3-hydroxybutanoyl-CoA  (peroxisome)
   Genes: A0A0L8RG22_SACEU

231. 3-hydroxyacyl-CoA dehydrogenase (3-oxobutanoyl-CoA), EC 1.1.1.n12, 4.2.1.119
   NAD + (R)-3-hydroxybutanoyl-CoA → H+ + NADH + acetoacetyl-CoA  (peroxisome)
   Genes: A0A0L8RG22_SACEU

232. 2-enoyl-CoA hydratase (3-hydroxyhexanoyl-CoA), EC 1.1.1.n12, 4.2.1.119
   H2O + trans-hex-2-enoyl-CoA → (R)-3-hydroxyhexanoyl-CoA  (peroxisome)
   Genes: A0A0L8RG22_SACEU

233. 3-hydroxyacyl-CoA dehydrogenase (3-oxohexanoyl-CoA), EC 1.1.1.n12, 4.2.1.119
   NAD + (R)-3-hydroxyhexanoyl-CoA → H+ + NADH + 3-oxohexanoyl-CoA  (peroxisome)
   Genes: A0A0L8RG22_SACEU

234. 2-enoyl-CoA hydratase (3-hydroxyoctanoyl-CoA), EC 1.1.1.n12, 4.2.1.119
   H2O + trans-oct-2-enoyl-CoA → (R)-3-hydroxyoctanoyl-CoA  (peroxisome)
   Genes: A0A0L8RG22_SACEU

235. 3-hydroxyacyl-CoA dehydrogenase (3-oxooctanoyl-CoA), EC 1.1.1.n12, 4.2.1.119
   NAD + (R)-3-hydroxyoctanoyl-CoA → H+ + NADH + 3-oxooctanoyl-CoA  (peroxisome)
   Genes: A0A0L8RG22_SACEU

236. 2-enoyl-CoA hydratase (3-hydroxyicosanoyl-CoA), EC 1.1.1.n12, 4.2.1.119
   H2O + trans-icos-2-enoyl-CoA → (R)-3-hydroxyicosanoyl-CoA  (peroxisome)
   Genes: A0A0L8RG22_SACEU

237. 3-hydroxyacyl-CoA dehydrogenase (3-oxoicosanoyl-CoA), EC 1.1.1.n12, 4.2.1.119
   NAD + (R)-3-hydroxyicosanoyl-CoA → H+ + NADH + 3-oxoicosanoyl-CoA  (peroxisome)
   Genes: A0A0L8RG22_SACEU

238. 2-enoyl-CoA hydratase (3-hydroxydocosanoyl-CoA), EC 1.1.1.n12, 4.2.1.119
   H2O + trans-docos-2-enoyl-CoA → (R)-3-hydroxydocosanoyl-CoA  (peroxisome)
   Genes: A0A0L8RG22_SACEU

239. 3-hydroxyacyl-CoA dehydrogenase (3-oxodocosanoyl-CoA), EC 1.1.1.n12, 4.2.1.119
   NAD + (R)-3-hydroxydocosanoyl-CoA → H+ + NADH + 3-oxodocosanoyl-CoA  (peroxisome)
   Genes: A0A0L8RG22_SACEU

240. 2-enoyl-CoA hydratase (3-hydroxytetracosanoyl-CoA), EC 1.1.1.n12, 4.2.1.119
   H2O + trans-tetracos-2-enoyl-CoA → (R)-3-hydroxytetracosanoyl-CoA  (peroxisome)
   Genes: A0A0L8RG22_SACEU

241. 3-hydroxyacyl-CoA dehydrogenase (3-oxotetracosanoyl-CoA), EC 1.1.1.n12, 4.2.1.119
   NAD + (R)-3-hydroxytetracosanoyl-CoA → H+ + NADH + 3-oxotetracosanoyl-CoA  (peroxisome)
   Genes: A0A0L8RG22_SACEU

242. 2-enoyl-CoA hydratase (3-hydroxy-cis-hexadec-9-enoyl-CoA), EC 1.1.1.n12, 4.2.1.119
   H2O + trans-2,cis-9-hexadecadienoyl-CoA → (R)-3-hydroxy-cis-hexadec-9-enoyl-CoA  (peroxisome)
   Genes: A0A0L8RG22_SACEU

243. 3-hydroxyacyl-CoA dehydrogenase (3-oxo-cis-hexadec-9-enoyl-CoA), EC 1.1.1.n12, 4.2.1.119
   NAD + (R)-3-hydroxy-cis-hexadec-9-enoyl-CoA → H+ + NADH + 3-oxo-cis-hexadec-9-enoyl-CoA  (peroxisome)
   Genes: A0A0L8RG22_SACEU

244. 2-enoyl-CoA hydratase (3-hydroxy-cis-tetradec-7-enoyl-CoA), EC 1.1.1.n12, 4.2.1.119
   H2O + trans-2,cis-7-tetradecadienoyl-CoA → (R)-3-hydroxy-cis-tetradec-7-enoyl-CoA  (peroxisome)
   Genes: A0A0L8RG22_SACEU

245. 3-hydroxyacyl-CoA dehydrogenase (3-oxo-cis-tetradec-7-enoyl-CoA), EC 1.1.1.n12, 4.2.1.119
   NAD + (R)-3-hydroxy-cis-tetradec-7-enoyl-CoA → H+ + NADH + 3-oxo-cis-tetradec-7-enoyl-CoA  (peroxisome)
   Genes: A0A0L8RG22_SACEU

246. 2-enoyl-CoA hydratase (3-hydroxy-cis-dodec-5-enoyl-CoA), EC 1.1.1.n12, 4.2.1.119
   H2O + trans-2,cis-5-dodecadienoyl-CoA → (R)-3-hydroxy-cis-dodec-5-enoyl-CoA  (peroxisome)
   Genes: A0A0L8RG22_SACEU

247. 3-hydroxyacyl-CoA dehydrogenase (3-oxo-cis-dodec-5-enoyl-CoA), EC 1.1.1.n12, 4.2.1.119
   NAD + (R)-3-hydroxy-cis-dodec-5-enoyl-CoA → H+ + NADH + 3-oxo-cis-dodec-5-enoyl-CoA  (peroxisome)
   Genes: A0A0L8RG22_SACEU

248. 2-enoyl-CoA hydratase (3-hydroxy-cis-octadec-9-enoyl-CoA), EC 1.1.1.n12, 4.2.1.119
   H2O + trans-2,cis-9-octadecadienoyl-CoA → (R)-3-hydroxy-cis-octadec-9-enoyl-CoA  (peroxisome)
   Genes: A0A0L8RG22_SACEU

249. 3-hydroxyacyl-CoA dehydrogenase (3-oxo-cis-octadec-9-enoyl-CoA), EC 1.1.1.n12, 4.2.1.119
   NAD + (R)-3-hydroxy-cis-octadec-9-enoyl-CoA → H+ + NADH + 3-oxo-cis-octadec-9-enoyl-CoA  (peroxisome)
   Genes: A0A0L8RG22_SACEU

250. 2-enoyl-CoA hydratase (3-hydroxy-cis-hexadec-7-enoyl-CoA), EC 1.1.1.n12, 4.2.1.119
   H2O + trans-2,cis-7-hexadecadienoyl-CoA → (R)-3-hydroxy-cis-hexadec-7-enoyl-CoA  (peroxisome)
   Genes: A0A0L8RG22_SACEU

251. 3-hydroxyacyl-CoA dehydrogenase (3-oxo-cis-hexadec-7-enoyl-CoA), EC 1.1.1.n12, 4.2.1.119
   NAD + (R)-3-hydroxy-cis-hexadec-7-enoyl-CoA → H+ + NADH + 3-oxo-cis-hexadec-7-enoyl-CoA  (peroxisome)
   Genes: A0A0L8RG22_SACEU

252. 2-enoyl-CoA hydratase (3-hydroxy-cis-tetradec-5-enoyl-CoA), EC 1.1.1.n12, 4.2.1.119
   H2O + trans-2,cis-5-tetradecadienoyl-CoA → (R)-3-hydroxy-cis-tetradec-5-enoyl-CoA  (peroxisome)
   Genes: A0A0L8RG22_SACEU

253. 3-hydroxyacyl-CoA dehydrogenase (3-oxo-cis-tetradec-5-enoyl-CoA), EC 1.1.1.n12, 4.2.1.119
   NAD + (R)-3-hydroxy-cis-tetradec-5-enoyl-CoA → H+ + NADH + 3-oxo-cis-tetradec-5-enoyl-CoA  (peroxisome)
   Genes: A0A0L8RG22_SACEU

254. delta(3,5)-delta(2,4)-dienoyl-CoA isomerase (trans-3,cis-5-dodecadienoyl-CoA), EC 5.3.3.-
   trans-3,cis-5-dodecadienoyl-CoA → trans-2,trans-4-dodecadienoyl-CoA  (peroxisome)
   Genes: A0A0L8RBW4_SACEU or A0A0L8REU7_SACEU

255. delta(3,5)-delta(2,4)-dienoyl-CoA isomerase (trans-3,cis-5-tetradecadienoyl-CoA), EC 5.3.3.-
   trans-3,cis-5-tetradecadienoyl-CoA → trans-2,trans-4-tetradecadienoyl-CoA  (peroxisome)
   Genes: A0A0L8RBW4_SACEU or A0A0L8REU7_SACEU

256. PI 3,5-P2 phosphatase (1-16:0, 2-16:1), vacuolar membrane, EC 3.1.3.-
   H2O + 1-phosphatidyl-1D-myo-inositol 3,5-bisphosphate (1-16:0, 2-16:1) → phosphate + 1-phosphatidyl-1D-myo-inositol 3-phosphate (1-16:0, 2-16:1)  (vacuolar membrane)
   Genes: A0A0L8RF98_SACEU and A0A0L8RBP9_SACEU

257. 1-phosphatidyl-1D-myo-inositol 3-phosphate (1-16:0, 2-16:1) transport, vacuolar membrane-ER membrane
   1-phosphatidyl-1D-myo-inositol 3-phosphate (1-16:0, 2-16:1) [vacuolar membrane] ⇌ 1-phosphatidyl-1D-myo-inositol 3-phosphate (1-16:0, 2-16:1) [endoplasmic reticulum membrane]

258. 1-phosphatidyl-1D-myo-inositol 3-phosphate (1-16:0, 2-16:1) transport, vacuolar membrane-Golgi membrane
   1-phosphatidyl-1D-myo-inositol 3-phosphate (1-16:0, 2-16:1) [vacuolar membrane] ⇌ 1-phosphatidyl-1D-myo-inositol 3-phosphate (1-16:0, 2-16:1) [Golgi membrane]

259. PI 3,5-P2 phosphatase (1-16:1, 2-16:1), vacuolar membrane, EC 3.1.3.-
   H2O + 1-phosphatidyl-1D-myo-inositol 3,5-bisphosphate (1-16:1, 2-16:1) → phosphate + 1-phosphatidyl-1D-myo-inositol 3-phosphate (1-16:1, 2-16:1)  (vacuolar membrane)
   Genes: A0A0L8RF98_SACEU and A0A0L8RBP9_SACEU

260. 1-phosphatidyl-1D-myo-inositol 3-phosphate (1-16:1, 2-16:1) transport, vacuolar membrane-ER membrane
   1-phosphatidyl-1D-myo-inositol 3-phosphate (1-16:1, 2-16:1) [vacuolar membrane] ⇌ 1-phosphatidyl-1D-myo-inositol 3-phosphate (1-16:1, 2-16:1) [endoplasmic reticulum membrane]

261. 1-phosphatidyl-1D-myo-inositol 3-phosphate (1-16:1, 2-16:1) transport, vacuolar membrane-Golgi membrane
   1-phosphatidyl-1D-myo-inositol 3-phosphate (1-16:1, 2-16:1) [vacuolar membrane] ⇌ 1-phosphatidyl-1D-myo-inositol 3-phosphate (1-16:1, 2-16:1) [Golgi membrane]

262. PI 3,5-P2 phosphatase (1-18:0, 2-16:1), vacuolar membrane, EC 3.1.3.-
   H2O + 1-phosphatidyl-1D-myo-inositol 3,5-bisphosphate (1-18:0, 2-16:1) → phosphate + 1-phosphatidyl-1D-myo-inositol 3-phosphate (1-18:0, 2-16:1)  (vacuolar membrane)
   Genes: A0A0L8RF98_SACEU and A0A0L8RBP9_SACEU

263. 1-phosphatidyl-1D-myo-inositol 3-phosphate (1-18:0, 2-16:1) transport, vacuolar membrane-ER membrane
   1-phosphatidyl-1D-myo-inositol 3-phosphate (1-18:0, 2-16:1) [vacuolar membrane] ⇌ 1-phosphatidyl-1D-myo-inositol 3-phosphate (1-18:0, 2-16:1) [endoplasmic reticulum membrane]

264. 1-phosphatidyl-1D-myo-inositol 3-phosphate (1-18:0, 2-16:1) transport, vacuolar membrane-Golgi membrane
   1-phosphatidyl-1D-myo-inositol 3-phosphate (1-18:0, 2-16:1) [vacuolar membrane] ⇌ 1-phosphatidyl-1D-myo-inositol 3-phosphate (1-18:0, 2-16:1) [Golgi membrane]

265. PI 3,5-P2 phosphatase (1-18:1, 2-16:1), vacuolar membrane, EC 3.1.3.-
   H2O + 1-phosphatidyl-1D-myo-inositol 3,5-bisphosphate (1-18:1, 2-16:1) → phosphate + 1-phosphatidyl-1D-myo-inositol 3-phosphate (1-18:1, 2-16:1)  (vacuolar membrane)
   Genes: A0A0L8RF98_SACEU and A0A0L8RBP9_SACEU

266. 1-phosphatidyl-1D-myo-inositol 3-phosphate (1-18:1, 2-16:1) transport, vacuolar membrane-ER membrane
   1-phosphatidyl-1D-myo-inositol 3-phosphate (1-18:1, 2-16:1) [vacuolar membrane] ⇌ 1-phosphatidyl-1D-myo-inositol 3-phosphate (1-18:1, 2-16:1) [endoplasmic reticulum membrane]

267. 1-phosphatidyl-1D-myo-inositol 3-phosphate (1-18:1, 2-16:1) transport, vacuolar membrane-Golgi membrane
   1-phosphatidyl-1D-myo-inositol 3-phosphate (1-18:1, 2-16:1) [vacuolar membrane] ⇌ 1-phosphatidyl-1D-myo-inositol 3-phosphate (1-18:1, 2-16:1) [Golgi membrane]

268. PI 3,5-P2 phosphatase (1-16:0, 2-18:1), vacuolar membrane, EC 3.1.3.-
   H2O + 1-phosphatidyl-1D-myo-inositol 3,5-bisphosphate (1-16:0, 2-18:1) → phosphate + 1-phosphatidyl-1D-myo-inositol 3-phosphate (1-16:0, 2-18:1)  (vacuolar membrane)
   Genes: A0A0L8RF98_SACEU and A0A0L8RBP9_SACEU

269. 1-phosphatidyl-1D-myo-inositol 3-phosphate (1-16:0, 2-18:1) transport, vacuolar membrane-ER membrane
   1-phosphatidyl-1D-myo-inositol 3-phosphate (1-16:0, 2-18:1) [vacuolar membrane] ⇌ 1-phosphatidyl-1D-myo-inositol 3-phosphate (1-16:0, 2-18:1) [endoplasmic reticulum membrane]

270. 1-phosphatidyl-1D-myo-inositol 3-phosphate (1-16:0, 2-18:1) transport, vacuolar membrane-Golgi membrane
   1-phosphatidyl-1D-myo-inositol 3-phosphate (1-16:0, 2-18:1) [vacuolar membrane] ⇌ 1-phosphatidyl-1D-myo-inositol 3-phosphate (1-16:0, 2-18:1) [Golgi membrane]

271. PI 3,5-P2 phosphatase (1-16:1, 2-18:1), vacuolar membrane, EC 3.1.3.-
   H2O + 1-phosphatidyl-1D-myo-inositol 3,5-bisphosphate (1-16:1, 2-18:1) → phosphate + 1-phosphatidyl-1D-myo-inositol 3-phosphate (1-16:1, 2-18:1)  (vacuolar membrane)
   Genes: A0A0L8RF98_SACEU and A0A0L8RBP9_SACEU

272. 1-phosphatidyl-1D-myo-inositol 3-phosphate (1-16:1, 2-18:1) transport, vacuolar membrane-ER membrane
   1-phosphatidyl-1D-myo-inositol 3-phosphate (1-16:1, 2-18:1) [vacuolar membrane] ⇌ 1-phosphatidyl-1D-myo-inositol 3-phosphate (1-16:1, 2-18:1) [endoplasmic reticulum membrane]

273. 1-phosphatidyl-1D-myo-inositol 3-phosphate (1-16:1, 2-18:1) transport, vacuolar membrane-Golgi membrane
   1-phosphatidyl-1D-myo-inositol 3-phosphate (1-16:1, 2-18:1) [vacuolar membrane] ⇌ 1-phosphatidyl-1D-myo-inositol 3-phosphate (1-16:1, 2-18:1) [Golgi membrane]

274. PI 3,5-P2 phosphatase (1-18:0, 2-18:1), vacuolar membrane, EC 3.1.3.-
   H2O + 1-phosphatidyl-1D-myo-inositol 3,5-bisphosphate (1-18:0, 2-18:1) → phosphate + 1-phosphatidyl-1D-myo-inositol 3-phosphate (1-18:0, 2-18:1)  (vacuolar membrane)
   Genes: A0A0L8RF98_SACEU and A0A0L8RBP9_SACEU

275. 1-phosphatidyl-1D-myo-inositol 3-phosphate (1-18:0, 2-18:1) transport, vacuolar membrane-ER membrane
   1-phosphatidyl-1D-myo-inositol 3-phosphate (1-18:0, 2-18:1) [vacuolar membrane] ⇌ 1-phosphatidyl-1D-myo-inositol 3-phosphate (1-18:0, 2-18:1) [endoplasmic reticulum membrane]

276. 1-phosphatidyl-1D-myo-inositol 3-phosphate (1-18:0, 2-18:1) transport, vacuolar membrane-Golgi membrane
   1-phosphatidyl-1D-myo-inositol 3-phosphate (1-18:0, 2-18:1) [vacuolar membrane] ⇌ 1-phosphatidyl-1D-myo-inositol 3-phosphate (1-18:0, 2-18:1) [Golgi membrane]

277. PI 3,5-P2 phosphatase (1-18:1, 2-18:1), vacuolar membrane, EC 3.1.3.-
   H2O + 1-phosphatidyl-1D-myo-inositol 3,5-bisphosphate (1-18:1, 2-18:1) → phosphate + 1-phosphatidyl-1D-myo-inositol 3-phosphate (1-18:1, 2-18:1)  (vacuolar membrane)
   Genes: A0A0L8RF98_SACEU and A0A0L8RBP9_SACEU

278. 1-phosphatidyl-1D-myo-inositol 3-phosphate (1-18:1, 2-18:1) transport, vacuolar membrane-ER membrane
   1-phosphatidyl-1D-myo-inositol 3-phosphate (1-18:1, 2-18:1) [vacuolar membrane] ⇌ 1-phosphatidyl-1D-myo-inositol 3-phosphate (1-18:1, 2-18:1) [endoplasmic reticulum membrane]

279. 1-phosphatidyl-1D-myo-inositol 3-phosphate (1-18:1, 2-18:1) transport, vacuolar membrane-Golgi membrane
   1-phosphatidyl-1D-myo-inositol 3-phosphate (1-18:1, 2-18:1) [vacuolar membrane] ⇌ 1-phosphatidyl-1D-myo-inositol 3-phosphate (1-18:1, 2-18:1) [Golgi membrane]

280. lysoPA phosphatase (16:0), cytoplasm
   H2O + 1-acyl-sn-glycerol 3-phosphate (16:0) → phosphate + 1-monoglyceride (16:0)  (cytoplasm)
   Genes: A0A0L8RKF7_SACEU

281. lysoPA phosphatase (16:1), cytoplasm
   H2O + 1-acyl-sn-glycerol 3-phosphate (16:1) → phosphate + 1-monoglyceride (16:1)  (cytoplasm)
   Genes: A0A0L8RKF7_SACEU

282. lysoPA phosphatase (18:0), cytoplasm
   H2O + 1-acyl-sn-glycerol 3-phosphate (18:0) → phosphate + 1-monoglyceride (18:0)  (cytoplasm)
   Genes: A0A0L8RKF7_SACEU

283. lysoPA phosphatase (18:1), cytoplasm
   H2O + 1-acyl-sn-glycerol 3-phosphate (18:1) → phosphate + 1-monoglyceride (18:1)  (cytoplasm)
   Genes: A0A0L8RKF7_SACEU

284. lysoPA phosphatase (16:0), Golgi membrane, EC 3.1.3.-, 3.1.3.4
   H2O + 1-acyl-sn-glycerol 3-phosphate (16:0) → phosphate + 1-monoglyceride (16:0)  (Golgi membrane)
   Genes: A0A0L8RQ67_SACEU

285. lysoPA phosphatase (16:1), Golgi membrane, EC 3.1.3.-, 3.1.3.4
   H2O + 1-acyl-sn-glycerol 3-phosphate (16:1) → phosphate + 1-monoglyceride (16:1)  (Golgi membrane)
   Genes: A0A0L8RQ67_SACEU

286. lysoPA phosphatase (18:0), Golgi membrane, EC 3.1.3.-, 3.1.3.4
   H2O + 1-acyl-sn-glycerol 3-phosphate (18:0) → phosphate + 1-monoglyceride (18:0)  (Golgi membrane)
   Genes: A0A0L8RQ67_SACEU

287. lysoPA phosphatase (18:1), Golgi membrane, EC 3.1.3.-, 3.1.3.4
   H2O + 1-acyl-sn-glycerol 3-phosphate (18:1) → phosphate + 1-monoglyceride (18:1)  (Golgi membrane)
   Genes: A0A0L8RQ67_SACEU

288. raffinose invertase, EC 5.3.1.16
   raffinose → D-fructose + melibiose  (extracellular)
   Genes: A0A0L8RHC0_SACEU

289. alpha-glucosidase, EC 3.2.1.20
   H2O + turanose ⇌ D-fructose + D-glucose  (extracellular)
   Note: NOTES: added after the Biolog update (PR #149); sabiork:11699;turanose_C Source

290. melibiose galactohydrolase, EC 3.2.1.20, 3.2.1.22
   H2O + melibiose → D-galactose + D-glucose  (extracellular)
   Genes: I2G7P0_SACEU

291. taurcholate via ABC system
   ATP [cytoplasm] + H2O [cytoplasm] + taurocholic acid [cytoplasm] → ADP [cytoplasm] + H+ [cytoplasm] + phosphate [cytoplasm] + taurocholic acid [vacuole]
   Genes: A0A0L8RAN8_SACEU or A0A0L8REP9_SACEU or A0A0L8RP87_SACEU or A0A0L8RJT8_SACEU or A0A0L8RES0_SACEU

292. (R)-mevalonate transport
   (R)-mevalonate [extracellular] ⇌ (R)-mevalonate [cytoplasm]

293. (R,R)-butanediol transport
   (R,R)-2,3-butanediol [cytoplasm] ⇌ (R,R)-2,3-butanediol [extracellular]

294. 4-aminobutyrate transport
   gamma-aminobutyrate [extracellular] + H+ [extracellular] → gamma-aminobutyrate [cytoplasm] + H+ [cytoplasm]
   Genes: A0A0L8RL72_SACEU or A0A0L8RBK6_SACEU

295. 5-aminolevulinate transport
   5-aminolevulinate [extracellular] + H+ [extracellular] → 5-aminolevulinate [cytoplasm] + H+ [cytoplasm]
   Genes: A0A0L8RL72_SACEU

296. 5-aminolevulinate transport
   5-aminolevulinate [cytoplasm] ⇌ 5-aminolevulinate [mitochondrion]

297. 5-formyltetrahydrofolic acid transport
   5-formyltetrahydrofolic acid [extracellular] ⇌ 5-formyltetrahydrofolic acid [cytoplasm]

298. 5-formyltetrahydrofolate:10-formyltetrahydrofolate isomerase
   5-formyltetrahydrofolic acid + ATP + H2O → 10-formyl-THF + ADP + H+ + phosphate  (cytoplasm)
   Genes: A0A0L8RKX9_SACEU

299. L-tyrosine N-formyltransferase
   10-formyl-THF + L-tyrosine → H+ + N-formyl-L-tyrosine + THF  (cytoplasm)
   Genes: A0A0L8RP73_SACEU

300. glycinamide ribotide transformylase, EC 2.1.2.2
   10-formyl-THF + 5-phospho-ribosyl-glycineamide → 5'-phosphoribosyl-N-formylglycineamide + H+ + THF  (cytoplasm)
   Genes: A0A0L8RP26_SACEU or A0A0L8RIP2_SACEU
   Note: NOTES: added after Gapfilling;

301. adenine transport
   adenine [extracellular] + H+ [extracellular] → adenine [cytoplasm] + H+ [cytoplasm]
   Genes: A0A0L8RJ27_SACEU or A0A0L8RLH1_SACEU or A0A0L8RLH6_SACEU

302. adenine transport
   adenine [cytoplasm] ⇌ adenine [mitochondrion]

303. ADP/ATP transporter
   ADP [cytoplasm] + ATP [mitochondrion] ⇌ ADP [mitochondrion] + ATP [cytoplasm]
   Genes: A0A0L8RMP0_SACEU or A0A0L8RMP0_SACEU or A0A0L8RDE7_SACEU

304. ADP/ATP transporter
   ADP [peroxisome] + ATP [cytoplasm] + H+ [peroxisome] → ADP [cytoplasm] + ATP [peroxisome] + H+ [cytoplasm]
   Genes: A0A0L8RAF1_SACEU

305. allantoate uniport
   allantoate [extracellular] → allantoate [cytoplasm]
   Genes: A0A0L8RHU6_SACEU

306. allantoin uniport
   allantoin [extracellular] → allantoin [cytoplasm]
   Genes: A0A0L8RHK0_SACEU or A0A0L8RN41_SACEU or A0A0L8RMX8_SACEU

307. ammonia transport
   ammonium [extracellular] ⇌ ammonium [cytoplasm]
   Genes: A0A0L8RAE3_SACEU or A0A0L8RNU9_SACEU or A0A0L8RKC3_SACEU or A0A0L8RCS7_SACEU

308. AMP/ATP transporter
   AMP [peroxisome] + ATP [cytoplasm] + H+ [peroxisome] → AMP [cytoplasm] + ATP [peroxisome] + H+ [cytoplasm]
   Genes: A0A0L8RAF1_SACEU

309. biotin uptake
   biotin [extracellular] + H+ [extracellular] → biotin [cytoplasm] + H+ [cytoplasm]
   Genes: A0A0L8RGZ0_SACEU

310. coenzyme A transport
   coenzyme A [cytoplasm] → coenzyme A [mitochondrion]
   Genes: A0A0L8RAS5_SACEU

311. CTP transport
   CMP [mitochondrion] + CTP [cytoplasm] + H+ [cytoplasm] → CMP [cytoplasm] + CTP [mitochondrion] + H+ [mitochondrion]
   Genes: A0A0L8RM25_SACEU

312. CTP transport, mitochondrion-mitochondrial membrane
   CTP [mitochondrion] ⇌ CTP [mitochondrial membrane]
   Genes: A0A0L8RM25_SACEU

313. CTP:phosphatidate cytidyltransferase, EC 2.7.7.41
   CTP + phosphatidate ⇌ diphosphate + H+ + CDP-diacylglycerol  (mitochondrion)
   Genes: A0A0L8RJA7_SACEU
   Note: NOTES: added after new annotation (PR #142)

314. CTP/CMP antiport
   CMP [mitochondrion] + CTP [cytoplasm] + 2 H+ [cytoplasm] → CMP [cytoplasm] + CTP [mitochondrion] + 2 H+ [mitochondrion]
   Genes: A0A0L8RM25_SACEU

315. cytosine transport
   cytosine [extracellular] + H+ [extracellular] → cytosine [cytoplasm] + H+ [cytoplasm]
   Genes: A0A0L8RJ27_SACEU or A0A0L8RLH1_SACEU or A0A0L8RLH6_SACEU

316. D-lactate transport
   (R)-lactate [extracellular] + H+ [extracellular] ⇌ (R)-lactate [cytoplasm] + H+ [cytoplasm]
   Genes: A0A0L8RFB6_SACEU

317. D-lactate transport
   (R)-lactate [cytoplasm] + H+ [cytoplasm] → (R)-lactate [mitochondrion] + H+ [mitochondrion]

318. (R)-lactate hydro-lyase, EC 4.2.1.130
   (R)-lactate + H+ ⇌ H2O + methylglyoxal  (cytoplasm)
   Genes: A0A0L8RGB2_SACEU or A0A0L8RGB2_SACEU
   Note: NOTES: added after new annotation (PR #142)

319. episterol transport
   episterol [extracellular] ⇌ episterol [cytoplasm]
   Genes: A0A0L8R9Z4_SACEU or A0A0L8RI80_SACEU or A0A0L8RBJ0_SACEU or Saccharomyces_eubayanus@Seq_2976 or A0A0L8RHG6_SACEU or A0A0L8RB42_SACEU or Saccharomyces_eubayanus@Seq_4277 or A0A0L8RIK8_SACEU or Saccharomyces_eubayanus@Seq_834

320. episterol transport, cytoplasm-ER membrane
   episterol [cytoplasm] ⇌ episterol [endoplasmic reticulum membrane]

321. episterol transport, ER membrane-lipid particle
   episterol [endoplasmic reticulum membrane] ⇌ episterol [lipid particle]

322. ergosterol transport
   ergosterol [extracellular] ⇌ ergosterol [cytoplasm]
   Genes: A0A0L8R9Z4_SACEU or A0A0L8RI80_SACEU or A0A0L8RBJ0_SACEU or Saccharomyces_eubayanus@Seq_2976 or A0A0L8RHG6_SACEU or A0A0L8RB42_SACEU or Saccharomyces_eubayanus@Seq_4277 or A0A0L8RIK8_SACEU or Saccharomyces_eubayanus@Seq_834

323. UDP-glucose:ergosterol glucosyltransferase, EC 2.4.1.173
   ergosterol + UDP-D-glucose → ergosterol 3-beta-D-glucoside + H+ + UDP  (cytoplasm)
   Genes: A0A0L8RES8_SACEU

324. ergosterol transport
   ergosterol [cell envelope] ⇌ ergosterol [cytoplasm]
   Genes: A0A0L8R9Z4_SACEU or A0A0L8RI80_SACEU or A0A0L8RBJ0_SACEU or Saccharomyces_eubayanus@Seq_2976 or A0A0L8RHG6_SACEU or A0A0L8RB42_SACEU or Saccharomyces_eubayanus@Seq_4277 or A0A0L8RIK8_SACEU or Saccharomyces_eubayanus@Seq_834

325. ergosterol transport
   ergosterol [endoplasmic reticulum] ⇌ ergosterol [cytoplasm]

326. ergosterol transport
   ergosterol [cytoplasm] ⇌ ergosterol [lipid particle]

327. ergosterol transport
   ergosterol [cytoplasm] ⇌ ergosterol [cell envelope]
   Genes: A0A0L8R9Z4_SACEU or A0A0L8RI80_SACEU or A0A0L8RBJ0_SACEU or Saccharomyces_eubayanus@Seq_2976 or A0A0L8RHG6_SACEU or A0A0L8RB42_SACEU or Saccharomyces_eubayanus@Seq_4277 or A0A0L8RIK8_SACEU or Saccharomyces_eubayanus@Seq_834

328. ergosterol transport, cytoplasm-ER membrane
   ergosterol [cytoplasm] ⇌ ergosterol [endoplasmic reticulum membrane]

329. ergosterol transport, ER-ER membrane
   ergosterol [endoplasmic reticulum] ⇌ ergosterol [endoplasmic reticulum membrane]

330. lipid backbone pseudoreaction
   0.0069103 1-phosphatidyl-1D-myo-inositol backbone + 0.0265829 ergosterol + 0.0068058 ergosterol ester backbone + 0.0014801 fatty acid backbone + 0.0059508 phosphatidyl-L-serine backbone + 0.025783 phosphatidylcholine backbone + 0.0069293 phosphatidylethanolamine backbone + 0.0068571 triglyceride backbone → lipid backbone  (cytoplasm)
   Note: NOTES: pseudo-reaction part of the SLIMEr formalism (PR #112); units in mg/gDWh

331. lipid pseudoreaction - merge
   lipid backbone + lipid chain → lipid  (cytoplasm)
   Note: NOTES: pseudo-reaction part of the SLIMEr formalism (PR #112); units in mg/gDWh

332. ethanolamine transport
   ethanolamine [extracellular] ⇌ ethanolamine [cytoplasm]
   Genes: A0A0L8RJU0_SACEU

333. fadH2 transport
   FADH2 [mitochondrion] → FADH2 [cytoplasm]
   Genes: A0A0L8RH61_SACEU

334. fecosterol transport
   fecosterol [extracellular] ⇌ fecosterol [cytoplasm]
   Genes: A0A0L8R9Z4_SACEU or A0A0L8RI80_SACEU or A0A0L8RBJ0_SACEU or Saccharomyces_eubayanus@Seq_2976 or A0A0L8RHG6_SACEU or A0A0L8RB42_SACEU or Saccharomyces_eubayanus@Seq_4277 or A0A0L8RIK8_SACEU or Saccharomyces_eubayanus@Seq_834

335. fecosterol transport
   fecosterol [cell envelope] ⇌ fecosterol [cytoplasm]
   Genes: A0A0L8R9Z4_SACEU or A0A0L8RI80_SACEU or A0A0L8RBJ0_SACEU or Saccharomyces_eubayanus@Seq_2976 or A0A0L8RHG6_SACEU or A0A0L8RB42_SACEU or Saccharomyces_eubayanus@Seq_4277 or A0A0L8RIK8_SACEU or Saccharomyces_eubayanus@Seq_834

336. fecosterol transport, cytoplasm-ER membrane
   fecosterol [cytoplasm] ⇌ fecosterol [endoplasmic reticulum membrane]

337. fecosterol transport, ER membrane-lipid particle
   fecosterol [endoplasmic reticulum membrane] ⇌ fecosterol [lipid particle]

338. folic acid transport
   folate [extracellular] ⇌ folate [cytoplasm]

339. glutathione transport
   glutathione [extracellular] → glutathione [cytoplasm]
   Genes: A0A0L8RG39_SACEU

340. reduced glutathione via ABC system
   ATP [cytoplasm] + glutathione [cytoplasm] + H2O [cytoplasm] → ADP [cytoplasm] + glutathione [vacuole] + H+ [cytoplasm] + phosphate [cytoplasm]
   Genes: A0A0L8RAN8_SACEU or A0A0L8REP9_SACEU or A0A0L8RP87_SACEU or A0A0L8RJT8_SACEU or A0A0L8RES0_SACEU

341. glutathione transport
   glutathione [cytoplasm] ⇌ glutathione [vacuole]
   Genes: A0A0L8RAN8_SACEU or A0A0L8REP9_SACEU or A0A0L8RP87_SACEU or A0A0L8RJT8_SACEU or A0A0L8RES0_SACEU

342. (5-glutamyl)-peptide:amino-acid 5-glutamyltransferase, EC 3.4.-.-
   glutathione + H2O → L-cysteinylglycine + L-glutamate  (cytoplasm)
   Genes: A0A0L8RMA0_SACEU and A0A0L8RC12_SACEU
   Note: NOTES: added after new annotation (PR #142)

343. Glutathione S-transferase 1 (EC 2.5.1.18) (GST-I)
   glutathione + RX ⇌ HX + R-S-glutathione  (cytoplasm)
   Genes: A0A0L8RG83_SACEU or A0A0L8RG11_SACEU or A0A0L8RDQ1_SACEU or A0A0L8RDR3_SACEU or A0A0L8RG04_SACEU
   Note: NOTES: added after new annotation (PR #142)

344. glutathione:dehydroascorbate oxidoreductase, EC 2.5.1.18, 1.8.5.1
   2 glutathione + dehydroascorbate ⇌ glutathione disulfide + ascorbate  (cytoplasm)
   Genes: A0A0L8RG83_SACEU or A0A0L8RG11_SACEU or A0A0L8RDQ1_SACEU or A0A0L8RG04_SACEU
   Note: NOTES: added after new annotation (PR #142)

345. glutathione transport
   glutathione [cytoplasm] ⇌ glutathione [endoplasmic reticulum]
   Note: NOTES: added after Gapfilling (PR #185); MNXR100449

346. Glutathione S-transferase 1 (EC 2.5.1.18) (GST-I)
   RX + glutathione ⇌ HX + R-S-glutathione  (endoplasmic reticulum)
   Genes: A0A0L8RHL0_SACEU
   Note: NOTES: added after new annotation (PR #142)

347. S-formylglutathione hydralase, EC 3.1.2.12
   H2O + S-formylglutathione ⇌ formate + glutathione + H+  (cytoplasm)
   Genes: A0A0L8RH53_SACEU
   Note: NOTES: added after Gapfilling;

348. formate transport
   formate [extracellular] ⇌ formate [cytoplasm]
   Genes: A0A0L8RCH2_SACEU or A0A0L8RH59_SACEU

349. glycero-3-phospho-1-inositol transport
   1-(sn-glycero-3-phospho)-1D-myo-inositol [extracellular] ⇌ 1-(sn-glycero-3-phospho)-1D-myo-inositol [cytoplasm]
   Genes: A0A0L8RCC7_SACEU

350. 1-(sn-glycero-3-phospho)-1D-myo-inositol transport, cell envelope-cytoplasm
   1-(sn-glycero-3-phospho)-1D-myo-inositol [cell envelope] ⇌ 1-(sn-glycero-3-phospho)-1D-myo-inositol [cytoplasm]
   Genes: A0A0L8RCC7_SACEU

351. glycero-3-phosphocholine transport
   sn-glycero-3-phosphocholine [extracellular] ⇌ sn-glycero-3-phosphocholine [cytoplasm]
   Genes: A0A0L8RCC7_SACEU

352. sn-glycero-3-phosphocholine transport, ER membrane-cytoplasm
   sn-glycero-3-phosphocholine [endoplasmic reticulum membrane] ⇌ sn-glycero-3-phosphocholine [cytoplasm]

353. sn-glycero-3-phosphocholine transport, cell envelope-cytoplasm
   sn-glycero-3-phosphocholine [cell envelope] ⇌ sn-glycero-3-phosphocholine [cytoplasm]
   Genes: A0A0L8RCC7_SACEU

354. GTP/GDP translocase
   GDP [mitochondrion] + GTP [cytoplasm] + H+ [cytoplasm] → GDP [cytoplasm] + GTP [mitochondrion] + H+ [mitochondrion]
   Genes: A0A0L8RLI4_SACEU

355. guanine transport
   guanine [extracellular] + H+ [extracellular] ⇌ guanine [cytoplasm] + H+ [cytoplasm]
   Genes: A0A0L8RJ27_SACEU or A0A0L8RLH1_SACEU or A0A0L8RLH6_SACEU

356. guanine transport
   guanine [cytoplasm] ⇌ guanine [mitochondrion]

357. inositol transport
   H+ [extracellular] + myo-inositol [extracellular] → H+ [cytoplasm] + myo-inositol [cytoplasm]
   Genes: A0A0L8RPD8_SACEU or A0A0L8RPD8_SACEU

358. myo-inositol transport, cytoplasm-ER membrane
   myo-inositol [cytoplasm] ⇌ myo-inositol [endoplasmic reticulum membrane]

359. 3-O-alpha-D-Galactosyl-1D-myo-inositol galactohydrolase;1-alpha-D-Galactosyl-myo-inositol galactohydrolase, EC 4.2.1.17
   H2O + alpha-D-galactosyl-(1->3)-1D-myo-inositol ⇌ D-galactose + myo-inositol  (cytoplasm)
   Genes: I2G7P0_SACEU

360. Probable metabolite transport protein YBR241C
   D-galactose [cytoplasm] ⇌ D-galactose [vacuole]
   Genes: A0A0L8RN13_SACEU or A0A0L8RJR4_SACEU
   Note: NOTES: added after new annotation (PR #142)

361. iron (II) transport
   iron(2+) [extracellular] → iron(2+) [cytoplasm]
   Genes: A0A0L8RKW2_SACEU or A0A0L8RDZ7_SACEU or A0A0L8RD65_SACEU

362. isopentenyl diphosphate transport
   isopentenyl diphosphate [cytoplasm] ⇌ isopentenyl diphosphate [mitochondrion]

363. L-arganine transport
   H+ [extracellular] + L-arginine [extracellular] ⇌ H+ [cytoplasm] + L-arginine [cytoplasm]
   Genes: A0A0L8RK29_SACEU or A0A0L8RN80_SACEU or A0A0L8RC03_SACEU or A0A0L8RI56_SACEU or A0A0L8RFY0_SACEU or A0A0L8RMB0_SACEU or A0A0L8RL44_SACEU or A0A0L8RE62_SACEU or A0A0L8RPE7_SACEU or A0A0L8RL49_SACEU or A0A0L8RBU2_SACEU or A0A0L8RE62_SACEU or A0A0L8RMK4_SACEU

364. L-arganine transport
   H+ [vacuole] + L-arginine [cytoplasm] → H+ [cytoplasm] + L-arginine [vacuole]
   Genes: A0A0L8RLS2_SACEU or A0A0L8RN65_SACEU

365. Probable vacuolar amino acid transporter YPQ3 (PQ-loop repeat-containing protein 3) (Protein RTC2) (Restriction of telomere capping protein 2)
   L-arginine [vacuole] ⇌ L-arginine [cytoplasm]
   Genes: A0A0L8RLS2_SACEU or A0A0L8RNY3_SACEU
   Note: NOTES: added after new annotation (PR #142)

366. arginine transport
   H+ [cytoplasm] + L-arginine [cytoplasm] → H+ [mitochondrion] + L-arginine [mitochondrion]
   Genes: A0A0L8RLS2_SACEU

367. ATP:L-arginine Nomega-phosphotransferase, EC 2.7.3.3
   ADP + H+ + N(omega)-phospho-L-arginine ⇌ ATP + L-arginine  (cytoplasm)
   Note: NOTES: added after the Biolog update (PR #149); rhea:22940;N(omega)-phospho-L-arginine_P Source

368. L-asparagine transport
   H+ [extracellular] + L-asparagine [extracellular] ⇌ H+ [cytoplasm] + L-asparagine [cytoplasm]
   Genes: A0A0L8RK29_SACEU or A0A0L8RN80_SACEU or A0A0L8RI56_SACEU or A0A0L8RFY0_SACEU or A0A0L8RMB0_SACEU or A0A0L8RL44_SACEU or A0A0L8RE62_SACEU or A0A0L8RPE7_SACEU or A0A0L8RE62_SACEU or A0A0L8R9H1_SACEU or A0A0L8RMK4_SACEU

369. L-asparagine transport
   H+ [vacuole] + L-asparagine [cytoplasm] → H+ [cytoplasm] + L-asparagine [vacuole]
   Genes: A0A0L8RGM6_SACEU

370. asparagine transport
   L-asparagine [cytoplasm] → L-asparagine [mitochondrion]
   Genes: A0A0L8RK29_SACEU or A0A0L8RN80_SACEU or A0A0L8RI56_SACEU or A0A0L8RFY0_SACEU or A0A0L8RMB0_SACEU or A0A0L8RL44_SACEU or A0A0L8RE62_SACEU or A0A0L8RPE7_SACEU or A0A0L8RE62_SACEU or A0A0L8RMK4_SACEU

371. L-carnitine transport
   (R)-carnitine [extracellular] ⇌ (R)-carnitine [cytoplasm]
   Genes: A0A0L8RMR4_SACEU

372. carnitine transport
   (R)-carnitine [cytoplasm] → (R)-carnitine [peroxisome]

373. carnitine-acetylcarnitine carrier
   (R)-carnitine [cytoplasm] + O-acetylcarnitine [peroxisome] → (R)-carnitine [peroxisome] + O-acetylcarnitine [cytoplasm]

374. carnithine-acetylcarnithine carrier
   (R)-carnitine [mitochondrion] + O-acetylcarnitine [cytoplasm] → (R)-carnitine [cytoplasm] + O-acetylcarnitine [mitochondrion]
   Genes: A0A0L8RAX5_SACEU

375. O-acetylcarnintine transport into mitochondria
   O-acetylcarnitine [cytoplasm] → O-acetylcarnitine [mitochondrion]
   Genes: A0A0L8RAX5_SACEU

376. L-cystine transport
   H+ [vacuole] + L-cystine [vacuole] → H+ [cytoplasm] + L-cystine [cytoplasm]
   Genes: Saccharomyces_eubayanus@Seq_4955

377. L-glutamine transport
   H+ [extracellular] + L-glutamine [extracellular] ⇌ H+ [cytoplasm] + L-glutamine [cytoplasm]
   Genes: A0A0L8RK29_SACEU or A0A0L8RN80_SACEU or A0A0L8RI56_SACEU or A0A0L8RFY0_SACEU or A0A0L8RMB0_SACEU or A0A0L8RL44_SACEU or A0A0L8RE62_SACEU or A0A0L8RPE7_SACEU or A0A0L8RE62_SACEU or A0A0L8R9H1_SACEU or A0A0L8RMK4_SACEU

378. glutaminase
   H2O + L-glutamine → ammonium + L-glutamate  (cytoplasm)
   Genes: A0A0L8RNL7_SACEU or A0A0L8RD99_SACEU or A0A0L8RNL7_SACEU

379. L-glutamine transport
   H+ [vacuole] + L-glutamine [cytoplasm] → H+ [cytoplasm] + L-glutamine [vacuole]
   Genes: A0A0L8RGM6_SACEU

380. L-glutamine transport
   L-glutamine [cytoplasm] ⇌ L-glutamine [nucleus]

381. L-glutamine transport
   L-glutamine [cytoplasm] ⇌ L-glutamine [mitochondrion]
   Note: NOTES: added after Gapfilling (PR #185); MNXR100259

382. Glutamyl-tRNA(Gln) amidotransferase subunit B, mitochondrial (Glu-AdT subunit B) (EC 6.3.5.-) (Cytochrome c oxidase assembly factor PET112)
   ATP + H2O + L-glutamyl-tRNA(Gln) + L-glutamine → ADP + 2 H+ + L-glutamate + phosphate + Gln-tRNA(Gln)  (mitochondrion)
   Genes: A0A0L8RNN9_SACEU
   Note: NOTES: added after new annotation (PR #142)

383. L-histidine transport
   H+ [extracellular] + L-histidine [extracellular] ⇌ H+ [cytoplasm] + L-histidine [cytoplasm]
   Genes: A0A0L8RK29_SACEU or A0A0L8RN80_SACEU or A0A0L8RI56_SACEU or A0A0L8RFY0_SACEU or A0A0L8RMB0_SACEU or A0A0L8RL44_SACEU or A0A0L8RE62_SACEU or A0A0L8RPE7_SACEU or A0A0L8RE62_SACEU or A0A0L8RMK4_SACEU

384. hnRNP arginine N-methyltransferase, EC 2.1.1.-
   L-histidine + S-adenosyl-L-methionine → H+ + N(pros)-methyl-L-histidine + S-adenosyl-L-homocysteine  (cytoplasm)
   Genes: A0A0L8RLY6_SACEU

385. L-histidine transport, vacuolar
   H+ [vacuole] + L-histidine [cytoplasm] → H+ [cytoplasm] + L-histidine [vacuole]
   Genes: A0A0L8RLS2_SACEU or A0A0L8RN65_SACEU or Saccharomyces_eubayanus@Seq_2036 or A0A0L8RDH5_SACEU

386. Probable vacuolar amino acid transporter YPQ3 (PQ-loop repeat-containing protein 3) (Protein RTC2) (Restriction of telomere capping protein 2)
   L-histidine [vacuole] ⇌ L-histidine [cytoplasm]
   Genes: A0A0L8RLS2_SACEU or A0A0L8RNY3_SACEU
   Note: NOTES: added after new annotation (PR #142)

387. L-histidine transport, mitochondrial
   L-histidine [cytoplasm] → L-histidine [mitochondrion]
   Genes: A0A0L8RLS2_SACEU

388. L-isoleucine transport
   H+ [extracellular] + L-isoleucine [extracellular] ⇌ H+ [cytoplasm] + L-isoleucine [cytoplasm]
   Genes: A0A0L8RK29_SACEU or A0A0L8RN80_SACEU or A0A0L8RI56_SACEU or A0A0L8RFY0_SACEU or A0A0L8RMB0_SACEU or A0A0L8RL44_SACEU or A0A0L8RE62_SACEU or A0A0L8RPE7_SACEU or A0A0L8RE62_SACEU or A0A0L8RMK4_SACEU

389. L-isoleucine transport
   H+ [vacuole] + L-isoleucine [cytoplasm] → H+ [cytoplasm] + L-isoleucine [vacuole]
   Genes: A0A0L8RGM6_SACEU

390. L-lactate transport
   (S)-lactate [extracellular] + H+ [extracellular] → (S)-lactate [cytoplasm] + H+ [cytoplasm]
   Genes: A0A0L8RFB6_SACEU

391. L-leucine transport
   H+ [extracellular] + L-leucine [extracellular] ⇌ H+ [cytoplasm] + L-leucine [cytoplasm]
   Genes: A0A0L8RK29_SACEU or A0A0L8RN80_SACEU or A0A0L8RI56_SACEU or A0A0L8RFY0_SACEU or A0A0L8RMB0_SACEU or A0A0L8RL44_SACEU or A0A0L8RE62_SACEU or A0A0L8RPE7_SACEU or A0A0L8RE62_SACEU or A0A0L8RMK4_SACEU

392. L-leucine transport, vacuoluar
   H+ [vacuole] + L-leucine [cytoplasm] → H+ [cytoplasm] + L-leucine [vacuole]
   Genes: A0A0L8RGM6_SACEU

393. L-lysine transport
   H+ [extracellular] + L-lysine [extracellular] ⇌ H+ [cytoplasm] + L-lysine [cytoplasm]
   Genes: A0A0L8RK29_SACEU or A0A0L8RN80_SACEU or A0A0L8RC03_SACEU or A0A0L8RI56_SACEU or A0A0L8RFY0_SACEU or A0A0L8RMB0_SACEU or A0A0L8RL44_SACEU or A0A0L8RE62_SACEU or A0A0L8RPE7_SACEU or A0A0L8RL49_SACEU or A0A0L8RBU2_SACEU or A0A0L8RE62_SACEU or A0A0L8RMK4_SACEU

394. L-lysine transport
   H+ [vacuole] + L-lysine [cytoplasm] → H+ [cytoplasm] + L-lysine [vacuole]
   Genes: A0A0L8RLS2_SACEU or A0A0L8RN65_SACEU or Saccharomyces_eubayanus@Seq_2036 or A0A0L8RDH5_SACEU

395. Probable vacuolar amino acid transporter YPQ3 (PQ-loop repeat-containing protein 3) (Protein RTC2) (Restriction of telomere capping protein 2)
   L-lysine [vacuole] ⇌ L-lysine [cytoplasm]
   Genes: A0A0L8RLS2_SACEU or A0A0L8RNY3_SACEU
   Note: NOTES: added after new annotation (PR #142)